Organism: Oryza nivara
Source: PlantRegMap (part 1 of 5)
Method: promoter scan with the factor's binding motif, no further support

Genes with the motif in their promoter (9212):
ONIVA06G23220, ONIVA06G21760, ONIVA06G05110, ONIVA05G06500, ONIVA01G00840, ONIVA05G01990, ONIVA01G46810, ONIVA03G30900, ONIVA04G07640, ONIVA11G15730, ONIVA05G02700, ONIVA01G43700, ONIVA05G11740, ONIVA01G48370, ONIVA03G30590, ONIVA11G18850, ONIVA03G37570, ONIVA08G02110, ONIVA06G02650, ONIVA06G01430, ONIVA07G03500, ONIVA01G37470, ONIVA08G16900, ONIVA05G08620, ONIVA05G22440,
ONIVA12G01990, ONIVA10G08820, ONIVA11G13020, ONIVA02G07570, ONIVA02G22370, ONIVA03G10810, ONIVA08G18390, ONIVA02G01070, ONIVA01G04470, ONIVA02G17060, ONIVA03G20960, ONIVA02G39850, ONIVA03G40000, ONIVA12G17710, ONIVA10G10460, ONIVA09G04540, ONIVA08G21630, ONIVA06G07850, ONIVA07G05030, ONIVA02G08280, ONIVA02G01830, ONIVA07G17340, ONIVA03G01150, ONIVA02G33300, ONIVA01G09800,
ONIVA06G20650, ONIVA02G11660, ONIVA08G12530, ONIVA10G01270, ONIVA07G18140, ONIVA04G09830, ONIVA10G06780, ONIVA12G15700, ONIVA07G09370, ONIVA03G23720, ONIVA02G07980, ONIVA02G36060, ONIVA02G26150, ONIVA07G02490, ONIVA03G23580, ONIVA12G18150, ONIVA02G37460, ONIVA04G00300, ONIVA03G43010, ONIVA06G00490, ONIVA06G04000, ONIVA07G12610, ONIVA04G22030, ONIVA07G16750, ONIVA02G34300,
ONIVA01G13720, ONIVA03G20030, ONIVA09G04200, ONIVA08G00620, ONIVA05G14600, ONIVA08G16100, ONIVA03G28100, ONIVA03G42380, ONIVA02G04710, ONIVA10G11680, ONIVA04G08180, ONIVA02G01150, ONIVA01G11740, ONIVA03G38350, ONIVA07G15170, ONIVA12G15400, ONIVA01G26360, ONIVA11G21530, ONIVA09G04520, ONIVA06G14730, ONIVA04G23670, EPlONIG00000001830, ONIVA10G05320, ONIVA02G40440, ONIVA07G10070,
ONIVA01G38940, ONIVA08G07990, ONIVA11G22470, ONIVA06G03780, ONIVA12G06470, ONIVA06G18790, ONIVA06G20150, ONIVA03G18450, ONIVA01G03170, ONIVA11G13110, ONIVA10G17300, ONIVA04G25780, ONIVA05G21620, ONIVA11G06590, ONIVA08G08060, ONIVA09G19330, ONIVA04G03070, ONIVA05G10960, ONIVA03G05430, ONIVA01G45210, ONIVA10G16380, ONIVA08G13420, ONIVA02G21690, ONIVA12G10170, ONIVA06G06620,
ONIVA03G36110, ONIVA04G26540, ONIVA08G22920, ONIVA11G16490, ONIVA01G38910, ONIVA03G06400, ONIVA03G22880, ONIVA11G03980, ONIVA09G17540, ONIVA03G27110, ONIVA02G13240, ONIVA11G04710, ONIVA03G14190, ONIVA03G33180, ONIVA03G21270, ONIVA08G20230, ONIVA07G19640, ONIVA08G16120, ONIVA03G20110, ONIVA08G14960, ONIVA02G02360, ONIVA06G10280, ONIVA03G18110, ONIVA01G28870, ONIVA05G13740,
ONIVA01G07070, ONIVA05G24920, ONIVA12G01730, EPlONIG00000000945, ONIVA06G05720, ONIVA02G13410, ONIVA04G03420, ONIVA05G07520, ONIVA02G07710, ONIVA01G03910, ONIVA01G30510, ONIVA03G01710, ONIVA04G15510, ONIVA01G20400, ONIVA05G26580, ONIVA07G08430, ONIVA05G16140, ONIVA08G15070, ONIVA08G21550, ONIVA05G11190, ONIVA03G27730, ONIVA05G14010, ONIVA07G24930, ONIVA01G04560, ONIVA09G11960,
ONIVA06G27650, ONIVA10G19220, ONIVA07G04680, ONIVA08G12130, ONIVA01G13510, ONIVA10G18700, ONIVA02G34350, ONIVA04G04540, ONIVA02G02580, ONIVA03G20860, ONIVA10G14900, ONIVA07G18770, ONIVA01G44770, ONIVA04G20520, ONIVA03G11800, ONIVA09G15010, ONIVA05G28140, ONIVA05G04340, ONIVA08G04200, ONIVA06G12220, ONIVA12G17890, ONIVA12G15730, ONIVA01G20230, ONIVA03G03920, ONIVA09G17310,
ONIVA08G13540, ONIVA02G24280, ONIVA06G17570, ONIVA11G17160, ONIVA05G28490, ONIVA01G12840, ONIVA05G12220, ONIVA12G14470, ONIVA05G19380, ONIVA09G15460, ONIVA10G02470, ONIVA12G09710, ONIVA05G03890, ONIVA08G19550, ONIVA10G19720, ONIVA09G12210, ONIVA01G09730, ONIVA02G25530, ONIVA08G11990, ONIVA02G02720, ONIVA01G24100, ONIVA01G16070, ONIVA04G10360, ONIVA01G33660, ONIVA06G07000,
ONIVA07G12020, ONIVA07G06400, ONIVA04G09730, ONIVA12G14400, ONIVA07G12270, ONIVA02G05010, ONIVA08G19930, ONIVA06G09180, ONIVA09G12540, ONIVA09G13680, ONIVA09G07390, ONIVA11G18270, ONIVA12G07210, ONIVA08G26580, ONIVA04G18730, ONIVA09G09420, ONIVA02G36170, ONIVA03G15180, ONIVA12G00700, ONIVA07G20470, ONIVA06G18620, ONIVA10G21040, ONIVA02G23700, ONIVA05G05340, ONIVA02G39870,
ONIVA06G04140, ONIVA06G01400, ONIVA03G05740, ONIVA05G16860, ONIVA12G12210, ONIVA10G03070, ONIVA08G00910, ONIVA02G09640, ONIVA04G28290, ONIVA03G04520, ONIVA11G03540, ONIVA01G06670, ONIVA03G25170, ONIVA10G03200, ONIVA12G14560, ONIVA01G34790, ONIVA08G10240, ONIVA10G03300, ONIVA12G18680, ONIVA08G26020, ONIVA12G16870, ONIVA04G14670, ONIVA09G09280, ONIVA03G28030, ONIVA03G07820,
ONIVA04G02870, ONIVA07G05570, ONIVA05G11580, ONIVA01G38060, ONIVA01G29970, ONIVA05G24350, ONIVA11G00540, ONIVA02G27510, ONIVA01G02570, ONIVA02G27930, ONIVA12G05100, ONIVA03G39090, ONIVA02G29170, ONIVA08G02430, ONIVA02G31020, ONIVA02G19240, ONIVA06G09150, ONIVA01G36630, ONIVA02G24110, ONIVA02G25140, ONIVA06G08400, ONIVA03G36470, ONIVA05G07330, ONIVA02G13210, ONIVA11G15780,
ONIVA03G22690, ONIVA05G23150, ONIVA08G19960, ONIVA05G06380, ONIVA05G17170, ONIVA05G22520, ONIVA10G07100, ONIVA07G13730, ONIVA03G43430, ONIVA04G23050, ONIVA01G05910, ONIVA09G19010, ONIVA04G12900, ONIVA08G03610, ONIVA01G03330, ONIVA05G18950, ONIVA09G09470, ONIVA02G01670, ONIVA02G01600, ONIVA03G43410, ONIVA03G18080, ONIVA05G29060, ONIVA02G17860, ONIVA04G14860, ONIVA05G05950,
ONIVA11G03660, ONIVA12G15080, ONIVA02G21120, ONIVA04G21520, ONIVA06G24100, ONIVA12G01590, ONIVA01G45800, ONIVA08G09640, ONIVA06G18780, ONIVA02G24330, ONIVA07G17420, ONIVA03G07970, ONIVA02G10600, ONIVA03G38180, ONIVA05G29790, ONIVA05G25900, ONIVA01G28660, ONIVA02G05950, ONIVA10G06800, ONIVA09G12360, ONIVA08G20030, ONIVA11G12050, ONIVA01G16030, ONIVA11G09880, ONIVA04G06690,
ONIVA05G04760, ONIVA01G20210, ONIVA05G14690, ONIVA08G16060, ONIVA06G06710, ONIVA07G22570, ONIVA10G18200, ONIVA04G01860, ONIVA06G09980, ONIVA01G42720, ONIVA11G23160, ONIVA01G27240, ONIVA01G45460, ONIVA01G05390, ONIVA01G05660, ONIVA04G18440, ONIVA06G28080, ONIVA03G26420, ONIVA06G28230, ONIVA10G16850, ONIVA10G10840, ONIVA01G41280, ONIVA09G05580, ONIVA02G37210, ONIVA10G16740,
ONIVA06G19210, ONIVA02G31280, ONIVA04G16600, EPlONIG00000000860, ONIVA09G13520, ONIVA09G16210, ONIVA07G02220, ONIVA03G16040, ONIVA09G04500, ONIVA12G08950, ONIVA03G08750, ONIVA06G23840, ONIVA01G10690, ONIVA02G20870, ONIVA02G18840, ONIVA11G17060, ONIVA02G17420, ONIVA04G20650, ONIVA11G17770, ONIVA05G28080, ONIVA02G25720, ONIVA01G00090, ONIVA12G03010, ONIVA02G39430, ONIVA01G11860,
ONIVA03G38270, ONIVA07G25740, ONIVA11G08150, ONIVA12G11110, ONIVA03G31370, ONIVA08G23360, ONIVA01G25280, ONIVA01G22260, ONIVA04G06790, ONIVA01G04820, ONIVA10G15670, ONIVA02G16760, ONIVA10G02640, ONIVA02G08980, ONIVA12G14980, ONIVA08G16180, ONIVA01G23590, ONIVA04G00200, ONIVA05G28480, ONIVA12G11940, ONIVA04G29570, ONIVA03G35920, ONIVA01G24090, ONIVA11G01990, ONIVA01G21360,
ONIVA12G17200, ONIVA03G29020, ONIVA04G12520, ONIVA02G31470, ONIVA03G22650, ONIVA08G01550, ONIVA03G33530, ONIVA06G06470, ONIVA01G22750, ONIVA02G00360, ONIVA03G04160, ONIVA06G13180, ONIVA02G02290, ONIVA08G01480, ONIVA11G09100, ONIVA07G03800, ONIVA09G01350, ONIVA07G00390, ONIVA11G08530, ONIVA07G12140, ONIVA05G26270, ONIVA05G29080, ONIVA02G00980, ONIVA10G15250, ONIVA08G22710,
ONIVA08G06640, ONIVA12G09050, ONIVA05G27730, ONIVA01G04090, ONIVA03G38600, ONIVA10G08510, ONIVA06G06500, ONIVA04G17150, ONIVA01G42750, ONIVA06G19000, ONIVA10G18880, ONIVA05G07860, ONIVA12G11730, ONIVA05G02300, ONIVA04G16970, ONIVA10G08930, ONIVA05G15520, ONIVA10G01280, ONIVA03G29560, ONIVA03G05540, ONIVA05G26240, ONIVA09G00360, ONIVA09G17530, ONIVA01G50970, ONIVA08G07880,
ONIVA03G17640, ONIVA08G04480, ONIVA08G01910, ONIVA08G26340, ONIVA02G06900, ONIVA01G47370, ONIVA01G40090, ONIVA08G03930, ONIVA07G17210, ONIVA09G12300, ONIVA04G00460, ONIVA02G00820, ONIVA01G23760, ONIVA06G06980, ONIVA03G30040, ONIVA06G08760, ONIVA05G16670, ONIVA06G14950, ONIVA03G23060, ONIVA07G04010, ONIVA05G15630, EPlONIG00000000707, ONIVA09G10130, ONIVA10G17590, ONIVA01G29750,
ONIVA05G20800, ONIVA02G04790, ONIVA12G06360, ONIVA06G29540, ONIVA03G10510, ONIVA07G26650, ONIVA05G15300, EPlONIG00000001349, ONIVA08G14300, ONIVA06G09450, ONIVA03G27630, ONIVA03G24940, ONIVA03G09960, ONIVA11G12990, ONIVA02G33920, ONIVA06G14660, ONIVA07G00970, ONIVA03G33470, ONIVA01G49250, ONIVA05G12580, ONIVA10G05580, ONIVA05G00980, ONIVA05G16470, ONIVA03G20060, ONIVA09G12380,
ONIVA03G23800, ONIVA01G38160, ONIVA03G02060, ONIVA05G29290, ONIVA03G25360, ONIVA05G29600, ONIVA04G12830, ONIVA03G39730, ONIVA01G51290, ONIVA12G07490, ONIVA12G02700, ONIVA01G32840, ONIVA01G46490, ONIVA09G07950, ONIVA01G45530, ONIVA07G06260, ONIVA06G14630, ONIVA02G30780, ONIVA11G08100, ONIVA03G19060, ONIVA04G18950, ONIVA04G01520, ONIVA06G08600, ONIVA05G22270, ONIVA02G31410,
ONIVA08G03600, ONIVA11G19170, ONIVA02G04070, ONIVA12G07470, ONIVA01G45430, ONIVA08G07120, ONIVA08G21260, ONIVA08G08820, ONIVA04G13030, ONIVA03G19880, ONIVA03G30800, ONIVA07G11200, ONIVA01G50720, ONIVA05G06580, ONIVA04G08580, ONIVA02G30990, ONIVA03G24150, ONIVA02G19470, ONIVA08G21530, ONIVA12G10270, ONIVA07G22070, ONIVA02G21660, ONIVA02G11000, ONIVA02G09040, ONIVA08G19770,
ONIVA12G12980, ONIVA06G28960, ONIVA07G17980, ONIVA04G01780, ONIVA01G04360, ONIVA08G18520, ONIVA11G14780, ONIVA06G17180, ONIVA02G15900, ONIVA02G26690, ONIVA05G13500, ONIVA11G01480, ONIVA01G46980, ONIVA03G13510, ONIVA04G06860, ONIVA08G24190, ONIVA06G25480, ONIVA07G21130, ONIVA09G04280, ONIVA04G24910, ONIVA11G15910, ONIVA01G28800, ONIVA11G15160, ONIVA02G10100, ONIVA04G05560,
ONIVA02G37750, ONIVA04G11220, ONIVA12G10610, ONIVA06G04800, ONIVA06G28360, ONIVA04G04160, ONIVA06G21230, ONIVA12G09340, ONIVA03G37330, ONIVA01G13540, ONIVA02G35670, ONIVA12G06860, ONIVA06G23980, ONIVA11G12510, ONIVA02G23290, ONIVA04G28320, ONIVA09G06780, ONIVA01G33250, ONIVA07G18820, ONIVA04G12470, ONIVA01G22140, ONIVA06G02960, ONIVA11G16910, ONIVA03G10150, ONIVA04G23930,
ONIVA05G05970, ONIVA06G25850, ONIVA04G01220, ONIVA02G29670, ONIVA01G33800, ONIVA08G26820, ONIVA06G04620, ONIVA04G10170, ONIVA01G35660, ONIVA12G03650, ONIVA01G05690, ONIVA03G03750, ONIVA03G00390, ONIVA10G01990, ONIVA03G18990, ONIVA04G28310, ONIVA05G25950, ONIVA09G03490, ONIVA05G17760, ONIVA03G42520, ONIVA10G21310, ONIVA04G27550, ONIVA09G05970, ONIVA05G23580, ONIVA04G28040,
ONIVA05G11550, ONIVA07G09260, ONIVA11G11120, ONIVA02G23220, ONIVA10G11820, ONIVA01G04620, ONIVA06G24750, ONIVA06G16020, ONIVA04G15920, ONIVA01G49980, ONIVA03G23380, ONIVA05G15250, ONIVA08G15220, ONIVA08G24230, ONIVA12G07390, ONIVA05G18940, ONIVA02G12450, ONIVA06G25920, ONIVA10G21600, ONIVA11G09270, ONIVA08G09990, ONIVA01G34700, ONIVA10G18140, ONIVA02G15310, ONIVA10G00600,
ONIVA04G05400, ONIVA02G40880, ONIVA04G27830, ONIVA02G20590, ONIVA04G04430, ONIVA12G07310, ONIVA02G16930, ONIVA07G08740, ONIVA03G31280, ONIVA04G08670, ONIVA05G06010, ONIVA04G13010, ONIVA04G22730, ONIVA09G12060, ONIVA02G04170, ONIVA01G41070, ONIVA11G07910, ONIVA10G08290, ONIVA01G47470, ONIVA10G00300, ONIVA10G09500, ONIVA06G29950, ONIVA05G20460, ONIVA09G05830, ONIVA03G11790,
EPlONIG00000001668, ONIVA03G03600, ONIVA10G19040, ONIVA09G13260, ONIVA08G25810, ONIVA02G31390, ONIVA01G42290, ONIVA11G17320, ONIVA03G02100, EPlONIG00000000802, ONIVA06G08470, ONIVA03G38210, ONIVA10G04860, ONIVA07G00270, ONIVA04G04640, ONIVA01G39020, ONIVA08G00780, ONIVA01G33510, ONIVA01G34240, ONIVA03G08940, ONIVA01G07670, ONIVA11G09170, EPlONIG00000001166, ONIVA01G36490, ONIVA05G25960,
ONIVA10G17490, ONIVA10G12710, ONIVA01G28180, ONIVA11G18440, ONIVA02G13270, ONIVA03G13440, ONIVA02G38790, ONIVA05G03500, ONIVA05G03980, ONIVA04G18650, ONIVA05G06960, ONIVA09G18470, ONIVA10G14850, ONIVA07G19030, ONIVA05G02440, ONIVA07G15620, ONIVA07G25840, ONIVA01G41060, ONIVA06G03600, ONIVA01G44380, ONIVA04G17980, ONIVA06G04230, ONIVA02G01350, ONIVA11G06780, ONIVA10G08170,
ONIVA08G19360, ONIVA09G02030, ONIVA05G18280, ONIVA02G15920, ONIVA02G41210, ONIVA10G15590, ONIVA10G06110, ONIVA09G18250, ONIVA11G21440, ONIVA12G02780, ONIVA02G26140, ONIVA04G11950, ONIVA09G01170, ONIVA08G17470, ONIVA01G29560, ONIVA01G29790, ONIVA10G00170, ONIVA03G28450, ONIVA06G01350, ONIVA07G24850, ONIVA03G21900, ONIVA01G26640, ONIVA01G44140, ONIVA11G11430, ONIVA10G00130,
ONIVA05G19000, ONIVA03G18830, EPlONIG00000000931, ONIVA07G11610, ONIVA04G13410, ONIVA09G12700, ONIVA08G22500, ONIVA01G33670, ONIVA08G21980, ONIVA04G15040, ONIVA12G11210, ONIVA02G04500, ONIVA06G19380, ONIVA07G12760, ONIVA05G20480, ONIVA03G02390, ONIVA01G18960, ONIVA03G39080, ONIVA05G29040, ONIVA03G28860, ONIVA05G04000, ONIVA04G21620, ONIVA03G21370, ONIVA07G25620, ONIVA11G19180,
ONIVA02G29410, ONIVA01G04130, ONIVA01G46510, ONIVA07G21750, ONIVA02G41340, ONIVA10G11560, ONIVA06G04060, ONIVA02G20410, ONIVA04G16150, ONIVA05G02050, ONIVA07G24760, ONIVA02G34450, ONIVA03G25570, ONIVA12G18220, ONIVA01G07650, ONIVA11G18230, ONIVA02G32730, ONIVA10G17020, ONIVA10G10440, ONIVA04G14100, ONIVA08G13120, ONIVA06G08560, ONIVA05G13070, ONIVA08G10520, ONIVA01G25900,
ONIVA12G10580, ONIVA03G02630, ONIVA06G06400, ONIVA07G07530, ONIVA06G22140, ONIVA03G35970, ONIVA06G07800, ONIVA02G21460, ONIVA04G26010, ONIVA07G11420, ONIVA10G00380, ONIVA09G07030, ONIVA01G18900, ONIVA02G35580, ONIVA12G15720, ONIVA12G12280, ONIVA04G04390, ONIVA08G08900, ONIVA11G09410, ONIVA01G34330, ONIVA01G14930, ONIVA08G23250, ONIVA07G02730, ONIVA10G19030, ONIVA01G33470,
ONIVA04G26980, ONIVA12G05320, ONIVA07G22450, ONIVA12G17990, ONIVA05G09320, ONIVA12G12450, ONIVA05G06230, ONIVA04G28130, ONIVA03G07000, ONIVA11G09320, ONIVA03G39130, ONIVA09G03620, ONIVA04G05730, ONIVA10G17200, ONIVA04G10180, ONIVA01G07940, ONIVA02G02890, ONIVA10G03220, ONIVA08G20580, ONIVA01G20340, ONIVA12G03220, ONIVA02G03420, ONIVA09G00510, ONIVA01G06710, ONIVA05G20060,
ONIVA12G11230, ONIVA03G01140, ONIVA11G12930, ONIVA02G23960, ONIVA11G22310, ONIVA08G07500, ONIVA05G05730, ONIVA09G02360, ONIVA10G01650, ONIVA09G00940, ONIVA02G16890, ONIVA06G27620, ONIVA02G34340, ONIVA09G05260, ONIVA05G28640, ONIVA07G14480, ONIVA10G14760, ONIVA06G12880, ONIVA06G10520, ONIVA09G09640, ONIVA11G06440, ONIVA01G07920, ONIVA01G28170, ONIVA08G13000, ONIVA11G00250,
EPlONIG00000001731, ONIVA09G05770, ONIVA09G01520, ONIVA10G21900, ONIVA12G10030, ONIVA03G06000, ONIVA01G06840, ONIVA08G03640, ONIVA08G07040, ONIVA05G21310, ONIVA08G22370, ONIVA02G14330, ONIVA01G07520, ONIVA07G21590, ONIVA03G24920, ONIVA04G16710, ONIVA12G04750, ONIVA12G08610, ONIVA05G16300, ONIVA06G30960, ONIVA04G29540, ONIVA01G42030, ONIVA07G25360, ONIVA10G13920, ONIVA01G20540,
ONIVA09G17380, ONIVA08G16880, ONIVA05G17440, ONIVA01G49970, ONIVA05G17200, ONIVA01G11670, ONIVA05G15510, ONIVA08G10320, ONIVA01G18000, ONIVA06G01380, ONIVA12G13840, ONIVA12G01600, ONIVA09G14430, ONIVA01G04630, ONIVA01G23200, ONIVA08G11780, ONIVA08G22990, ONIVA06G26820, ONIVA08G25880, ONIVA05G27960, ONIVA11G14280, ONIVA01G37400, ONIVA02G18160, ONIVA09G11200, ONIVA02G15880,
ONIVA02G20180, ONIVA04G26040, ONIVA07G07070, ONIVA12G16400, ONIVA07G01050, ONIVA02G09060, ONIVA01G34680, ONIVA06G17130, ONIVA01G25430, ONIVA03G01620, ONIVA01G24770, ONIVA10G02610, ONIVA07G09420, ONIVA03G29140, ONIVA01G30470, ONIVA01G11570, ONIVA07G23070, ONIVA07G14610, ONIVA07G12790, ONIVA10G13250, ONIVA11G05640, ONIVA04G27260, ONIVA06G30260, ONIVA11G22200, ONIVA04G17660,
ONIVA06G12310, ONIVA12G01580, ONIVA10G07330, ONIVA08G22780, ONIVA08G11180, ONIVA07G17130, ONIVA08G23010, ONIVA06G24090, ONIVA02G09690, ONIVA08G04040, ONIVA06G22200, ONIVA07G18300, ONIVA01G13520, ONIVA07G26030, ONIVA05G09600, ONIVA08G03700, ONIVA05G13150, ONIVA06G19640, ONIVA11G06670, ONIVA06G30070, ONIVA03G42650, ONIVA06G29560, ONIVA02G32650, ONIVA06G22000, ONIVA02G33080,
ONIVA09G11270, ONIVA07G00240, ONIVA02G09030, ONIVA12G08540, ONIVA04G25690, ONIVA07G01980, ONIVA09G19120, ONIVA02G00180, ONIVA06G25910, ONIVA08G00890, ONIVA09G17410, ONIVA02G03210, ONIVA08G18540, ONIVA07G26200, ONIVA10G12550, ONIVA01G41840, ONIVA10G20430, ONIVA12G02680, ONIVA03G30160, ONIVA03G04130, ONIVA03G40620, ONIVA03G02460, ONIVA01G48280, ONIVA03G42180, ONIVA01G23910,
ONIVA03G07160, ONIVA03G05200, ONIVA04G24090, ONIVA05G16050, ONIVA12G07510, ONIVA02G08160, ONIVA07G16720, ONIVA08G05300, ONIVA12G16160, ONIVA09G19870, ONIVA04G06330, ONIVA01G25830, ONIVA06G21790, ONIVA02G25560, ONIVA12G09460, ONIVA06G18030, ONIVA10G09260, ONIVA10G21970, ONIVA06G11520, ONIVA02G36970, ONIVA03G05630, ONIVA07G03430, ONIVA10G10920, ONIVA02G27100, ONIVA02G37570,
ONIVA03G12130, ONIVA01G50870, ONIVA07G15480, ONIVA08G22800, ONIVA06G29870, ONIVA04G19800, ONIVA09G12500, ONIVA04G02760, ONIVA12G10200, ONIVA01G32900, ONIVA06G23920, ONIVA09G15500, ONIVA02G37040, ONIVA06G08770, ONIVA01G50550, ONIVA09G17050, ONIVA06G18440, ONIVA09G09720, ONIVA11G01040, ONIVA07G25270, ONIVA10G08570, ONIVA07G08690, ONIVA01G37360, ONIVA07G13810, ONIVA03G33350,
ONIVA06G27410, ONIVA09G09550, ONIVA05G04350, ONIVA11G19020, ONIVA07G24940, ONIVA01G45930, ONIVA07G05520, ONIVA01G30520, ONIVA07G23530, ONIVA01G16900, ONIVA01G02940, ONIVA03G09260, ONIVA09G11870, ONIVA04G12600, ONIVA11G06360, ONIVA02G24800, ONIVA07G08510, ONIVA12G17870, ONIVA03G16410, ONIVA02G30660, ONIVA06G26530, ONIVA05G22310, ONIVA05G28250, ONIVA07G04920, ONIVA12G06970,
ONIVA08G20000, ONIVA04G11560, ONIVA05G01110, ONIVA10G12370, ONIVA10G17610, ONIVA01G28360, ONIVA02G25320, ONIVA01G16680, ONIVA09G07640, ONIVA01G36520, ONIVA10G03400, ONIVA02G40820, ONIVA01G06250, ONIVA06G25450, ONIVA04G29770, ONIVA03G39450, ONIVA01G13290, ONIVA02G27850, ONIVA10G18220, ONIVA02G07530, ONIVA07G11320, ONIVA03G05980, ONIVA05G21510, ONIVA06G02220, ONIVA01G08030,
ONIVA04G29150, ONIVA01G29860, ONIVA01G28890, ONIVA10G09190, ONIVA05G29800, ONIVA01G11820, ONIVA04G08720, ONIVA07G16630, ONIVA03G32760, ONIVA03G40360, ONIVA02G12150, ONIVA06G14540, ONIVA03G37920, ONIVA04G29410, ONIVA06G06110, ONIVA01G49290, ONIVA07G24700, ONIVA01G17450, ONIVA02G00600, ONIVA01G26820, ONIVA02G17020, ONIVA07G02230, ONIVA12G15680, ONIVA06G29710, ONIVA07G26330,
ONIVA09G10520, ONIVA02G29560, ONIVA07G15450, ONIVA03G25980, ONIVA01G27050, ONIVA02G22570, ONIVA06G12270, ONIVA07G24020, ONIVA10G08070, ONIVA12G06180, ONIVA03G35540, ONIVA05G21580, EPlONIG00000001777, ONIVA03G40050, ONIVA05G03330, ONIVA03G00470, ONIVA05G10320, ONIVA09G05670, ONIVA07G14090, ONIVA01G20630, ONIVA02G30510, ONIVA08G17090, ONIVA11G04720, ONIVA01G44880, ONIVA06G09710,
ONIVA08G07890, ONIVA01G38480, ONIVA12G06610, ONIVA03G15130, ONIVA03G29530, ONIVA12G14710, ONIVA05G05910, ONIVA04G00690, ONIVA05G23790, ONIVA03G13820, ONIVA01G03280, ONIVA01G46500, ONIVA01G24020, ONIVA08G03230, ONIVA05G30000, ONIVA07G21120, ONIVA04G12680, ONIVA07G26230, ONIVA10G08560, ONIVA06G22010, ONIVA10G19070, ONIVA02G24430, ONIVA11G10860, ONIVA05G21790, ONIVA01G19080,
ONIVA03G19570, EPlONIG00000001015, ONIVA03G38100, ONIVA02G38540, ONIVA04G06510, ONIVA10G13670, ONIVA05G01120, ONIVA12G09280, ONIVA09G18140, ONIVA04G13270, ONIVA04G12040, ONIVA10G03120, ONIVA07G03120, ONIVA02G08110, ONIVA01G43300, ONIVA04G09840, ONIVA02G21630, ONIVA12G07710, ONIVA10G05940, ONIVA08G06620, ONIVA02G19210, ONIVA02G09880, ONIVA09G17150, ONIVA02G25550, ONIVA01G04600,
ONIVA04G27610, ONIVA09G06620, ONIVA06G11930, ONIVA03G10720, ONIVA06G22830, ONIVA02G31260, ONIVA01G01360, ONIVA05G24230, ONIVA05G08440, ONIVA03G32600, ONIVA01G52070, ONIVA07G10590, ONIVA02G12870, ONIVA01G45640, ONIVA12G04360, ONIVA09G20560, ONIVA05G20260, ONIVA12G16630, ONIVA07G05410, ONIVA05G07740, ONIVA03G10800, ONIVA08G11390, ONIVA06G26150, ONIVA06G18960, ONIVA10G19240,
ONIVA03G05050, ONIVA06G06720, ONIVA02G34050, ONIVA09G08720, ONIVA08G07010, ONIVA01G13180, ONIVA01G22690, ONIVA02G14480, ONIVA07G26620, ONIVA08G02610, ONIVA05G01000, ONIVA08G03020, ONIVA03G36230, ONIVA12G05730, ONIVA01G30110, ONIVA03G21260, ONIVA10G15210, ONIVA03G40470, ONIVA01G40550, ONIVA06G29690, ONIVA01G47100, ONIVA07G24720, ONIVA03G37430, ONIVA02G39700, ONIVA01G27210,
ONIVA10G06150, ONIVA06G25590, ONIVA12G17340, ONIVA06G00880, ONIVA06G03420, ONIVA08G01420, ONIVA01G34530, ONIVA08G18080, ONIVA02G14050, ONIVA01G37130, ONIVA05G18500, ONIVA06G00200, ONIVA06G13330, ONIVA10G00100, ONIVA01G23930, ONIVA06G11610, ONIVA12G08300, ONIVA05G10200, ONIVA08G26780, ONIVA09G07050, ONIVA03G00770, ONIVA01G40480, ONIVA03G43210, ONIVA06G29570, ONIVA03G21710,
ONIVA10G21830, ONIVA01G37420, ONIVA08G20450, ONIVA02G11670, ONIVA07G23550, ONIVA08G05810, ONIVA01G11420, ONIVA01G37160, ONIVA10G06700, ONIVA04G11890, ONIVA06G05080, ONIVA03G38240, ONIVA07G16990, ONIVA05G12510, ONIVA06G16600, EPlONIG00000001525, ONIVA03G37520, ONIVA04G05290, ONIVA06G12700, ONIVA12G14220, ONIVA04G14320, ONIVA01G48310, ONIVA09G19310, ONIVA12G15800, ONIVA06G26080,
ONIVA11G16480, ONIVA04G08800, ONIVA01G16310, ONIVA01G32750, ONIVA06G08830, ONIVA06G25400, ONIVA02G38210, ONIVA08G16550, ONIVA06G13940, ONIVA07G15220, ONIVA03G40580, ONIVA02G09780, ONIVA02G00270, ONIVA03G31830, ONIVA02G17070, ONIVA09G02280, ONIVA04G09020, ONIVA01G07760, ONIVA07G16470, ONIVA03G43510, ONIVA01G12770, ONIVA06G07740, ONIVA12G09250, ONIVA07G15460, ONIVA01G24910,
ONIVA06G08660, ONIVA09G15150, ONIVA08G04650, ONIVA10G14220, ONIVA07G11290, ONIVA06G14120, ONIVA12G10760, ONIVA05G10940, ONIVA03G22160, ONIVA02G38730, ONIVA04G17540, ONIVA01G44190, ONIVA01G23400, ONIVA01G43100, ONIVA02G06170, ONIVA03G34680, ONIVA12G06170, ONIVA02G41250, ONIVA03G06950, ONIVA08G22030, ONIVA01G15410, ONIVA06G23780, ONIVA03G27690, ONIVA03G30280, ONIVA01G30930,
ONIVA05G22240, ONIVA01G13930, ONIVA07G15440, ONIVA12G18080, ONIVA02G26280, ONIVA06G11290, ONIVA06G05160, ONIVA06G15710, ONIVA03G01310, ONIVA06G22360, ONIVA05G06930, ONIVA04G22920, ONIVA05G26530, ONIVA07G01330, ONIVA04G15080, ONIVA01G31020, ONIVA01G48900, ONIVA11G11660, ONIVA01G41910, ONIVA12G07440, ONIVA09G19190, ONIVA07G22240, ONIVA11G12740, ONIVA04G11120, ONIVA11G15000,
ONIVA03G21420, ONIVA06G09190, ONIVA06G10470, ONIVA11G01790, ONIVA11G04350, ONIVA09G13240, ONIVA12G11820, ONIVA11G00690, ONIVA11G11630, ONIVA02G07960, ONIVA01G49010, ONIVA01G22850, ONIVA02G19770, ONIVA09G16810, ONIVA01G12490, ONIVA08G09540, ONIVA12G02790, ONIVA06G28050, ONIVA03G43360, ONIVA11G08760, ONIVA08G16670, ONIVA01G08830, ONIVA06G25280, EPlONIG00000000743, ONIVA02G06260,
ONIVA09G05890, ONIVA01G31070, ONIVA12G15430, ONIVA09G10180, ONIVA06G29890, ONIVA10G19180, ONIVA01G07700, ONIVA02G35980, ONIVA10G00640, ONIVA12G02430, ONIVA02G29140, ONIVA10G12620, ONIVA03G10830, ONIVA09G04310, ONIVA07G03350, ONIVA09G05360, ONIVA04G09090, ONIVA11G07420, ONIVA08G20520, ONIVA02G10770, ONIVA08G17350, ONIVA01G22730, ONIVA03G35770, ONIVA09G14260, ONIVA02G09230,
ONIVA02G12040, ONIVA10G10150, ONIVA01G01330, ONIVA12G06980, ONIVA04G21890, ONIVA10G07060, ONIVA09G00720, ONIVA03G31460, ONIVA03G14580, ONIVA09G09690, ONIVA03G14270, ONIVA06G26990, ONIVA04G02200, ONIVA07G24000, ONIVA01G28980, ONIVA03G41510, ONIVA03G28730, ONIVA10G06570, ONIVA06G15300, ONIVA04G18270, ONIVA02G21020, ONIVA01G25760, ONIVA08G25230, ONIVA09G17620, ONIVA07G19060,
ONIVA01G24990, ONIVA07G08440, ONIVA04G06210, ONIVA07G05680, ONIVA02G22220, ONIVA03G38340, ONIVA01G33380, ONIVA03G42810, ONIVA12G04150, ONIVA06G09380, ONIVA03G41130, ONIVA01G33330, ONIVA07G24950, ONIVA12G18460, ONIVA04G27870, ONIVA05G10550, ONIVA05G22300, ONIVA01G11880, ONIVA02G16190, ONIVA08G26400, ONIVA03G12950, ONIVA03G43870, ONIVA08G06660, ONIVA01G10810, ONIVA02G35590,
ONIVA03G19890, ONIVA02G11810, ONIVA05G05090, ONIVA02G19250, ONIVA02G31660, ONIVA08G22210, ONIVA01G12370, ONIVA11G13140, ONIVA07G01340, ONIVA01G11140, ONIVA09G11910, ONIVA07G21420, ONIVA07G21470, ONIVA03G13110, ONIVA04G13250, ONIVA08G19480, ONIVA03G04500, ONIVA01G15660, ONIVA05G04020, ONIVA03G43910, ONIVA06G09830, ONIVA01G07950, ONIVA03G30230, ONIVA07G26830, ONIVA07G09610,
ONIVA02G27820, ONIVA08G12110, ONIVA03G24420, ONIVA08G23760, ONIVA07G21620, ONIVA01G50910, ONIVA11G16330, ONIVA09G07070, ONIVA08G25480, ONIVA09G15400, ONIVA06G06550, ONIVA05G30140, ONIVA05G13650, ONIVA01G30790, ONIVA01G23770, ONIVA06G31190, ONIVA01G18650, ONIVA01G05630, ONIVA04G04140, ONIVA03G08610, ONIVA02G28240, ONIVA02G36710, ONIVA07G06620, ONIVA01G02490, ONIVA02G18850,
ONIVA08G06690, ONIVA06G27950, ONIVA03G18760, ONIVA07G11120, ONIVA02G39330, ONIVA12G10700, ONIVA10G10000, ONIVA01G04830, ONIVA01G41270, ONIVA11G06520, ONIVA03G41420, ONIVA09G14380, ONIVA06G21420, ONIVA06G06350, ONIVA04G22310, ONIVA02G21710, ONIVA03G32880, EPlONIG00000000261, ONIVA06G15110, ONIVA08G00510, ONIVA07G25780, ONIVA08G05840, ONIVA03G02810, ONIVA11G05010, ONIVA05G27100,
ONIVA04G09910, ONIVA12G10160, ONIVA01G40030, ONIVA10G17820, ONIVA11G08790, ONIVA08G16730, ONIVA11G21050, ONIVA05G18060, ONIVA07G20740, ONIVA05G22160, ONIVA01G22630, ONIVA01G47710, ONIVA07G02140, ONIVA01G40780, ONIVA10G04780, ONIVA02G20820, ONIVA05G15710, ONIVA07G10990, ONIVA06G24680, ONIVA11G18470, ONIVA10G09050, ONIVA07G01700, ONIVA09G04940, ONIVA05G07630, ONIVA08G17500,
ONIVA05G05480, ONIVA03G08650, ONIVA02G10080, ONIVA10G02650, ONIVA01G18950, ONIVA03G01750, ONIVA09G07340, ONIVA03G35840, ONIVA12G15950, ONIVA04G21370, EPlONIG00000001932, ONIVA08G16950, ONIVA01G18500, ONIVA08G26700, ONIVA10G01380, ONIVA03G42870, ONIVA05G26690, ONIVA02G02960, ONIVA02G09820, ONIVA07G19040, ONIVA06G13570, ONIVA07G08160, ONIVA02G39290, ONIVA06G10820, ONIVA07G10560,
ONIVA02G05870, ONIVA05G13230, ONIVA10G17910, ONIVA11G09870, ONIVA08G13450, ONIVA04G25700, ONIVA12G09730, ONIVA03G04850, ONIVA03G35550, ONIVA05G00630, ONIVA03G25770, ONIVA01G17720, ONIVA06G17250, ONIVA01G25020, ONIVA09G19440, ONIVA01G15340, ONIVA07G01770, ONIVA06G02850, ONIVA11G08120, ONIVA10G19760, ONIVA08G22260, ONIVA03G39540, ONIVA01G14000, ONIVA10G21560, ONIVA08G25460,
ONIVA10G07180, ONIVA01G08010, ONIVA05G08300, ONIVA01G50680, ONIVA06G23040, ONIVA10G10660, ONIVA01G46530, ONIVA05G26780, ONIVA02G11430, ONIVA05G05210, ONIVA09G09480, ONIVA09G05860, ONIVA02G02100, ONIVA12G06410, ONIVA08G10930, ONIVA04G30060, ONIVA07G19530, ONIVA03G29620, ONIVA02G11980, ONIVA09G16550, ONIVA05G03560, ONIVA05G22460, ONIVA12G08580, ONIVA05G10210, ONIVA07G06500,
ONIVA06G20730, ONIVA03G04060, ONIVA01G26710, ONIVA05G26510, ONIVA08G25790, ONIVA09G18300, ONIVA05G27680, ONIVA07G19670, ONIVA12G18410, ONIVA12G12770, ONIVA02G26950, ONIVA09G13480, ONIVA07G04950, ONIVA01G43190, ONIVA11G15610, ONIVA02G13320, ONIVA03G37300, ONIVA05G27720, ONIVA03G29320, ONIVA01G20930, ONIVA08G06410, ONIVA05G11200, ONIVA01G43310, ONIVA07G05310, ONIVA11G19200,
ONIVA04G10760, ONIVA11G10920, ONIVA10G14440, ONIVA06G00010, ONIVA01G06180, EPlONIG00000000599, ONIVA04G14150, ONIVA04G14740, ONIVA06G31500, ONIVA01G26970, ONIVA01G42130, ONIVA09G13950, ONIVA08G09840, ONIVA09G17800, ONIVA06G09520, ONIVA10G06590, ONIVA04G19420, ONIVA11G19630, ONIVA06G06480, ONIVA05G15310, ONIVA11G18090, ONIVA01G48380, ONIVA03G28430, ONIVA12G18350, ONIVA05G17640,
ONIVA09G11830, ONIVA01G51280, ONIVA02G01590, ONIVA10G07860, ONIVA05G11110, ONIVA12G04680, ONIVA04G20280, ONIVA03G40080, ONIVA03G38520, ONIVA01G00810, ONIVA04G16500, ONIVA05G21390, ONIVA06G13740, ONIVA02G17520, ONIVA07G12100, ONIVA10G11460, ONIVA03G00830, ONIVA08G23020, ONIVA03G33820, ONIVA11G00300, ONIVA11G18320, ONIVA02G02490, ONIVA09G12630, ONIVA06G04310, ONIVA01G42050,
ONIVA06G07400, ONIVA05G14210, ONIVA01G30050, ONIVA05G04660, ONIVA07G21920, ONIVA05G20100, ONIVA04G27890, ONIVA10G08760, ONIVA10G07480, ONIVA06G29110, ONIVA08G11560, ONIVA11G20090, ONIVA11G12300, ONIVA08G08020, ONIVA08G09500, ONIVA06G01180, ONIVA03G10390, ONIVA08G00970, ONIVA11G02330, ONIVA03G43240, ONIVA07G24610, ONIVA02G09340, ONIVA07G12490, ONIVA05G29870, ONIVA10G17810,
ONIVA07G07660, ONIVA07G14870, ONIVA01G51020, ONIVA11G16210, ONIVA06G22170, ONIVA01G06460, ONIVA03G10870, ONIVA09G01100, ONIVA09G07010, ONIVA06G30540, ONIVA07G21400, ONIVA12G11490, ONIVA07G04850, ONIVA11G02290, ONIVA02G02420, ONIVA02G02430, ONIVA07G23260, ONIVA08G12510, ONIVA05G11320, ONIVA06G02070, ONIVA12G17980, ONIVA06G09170, ONIVA02G10950, ONIVA02G06850, ONIVA01G13060,
ONIVA08G05970, ONIVA03G11710, ONIVA05G16630, ONIVA06G15440, ONIVA01G06260, ONIVA06G13370, ONIVA09G18880, ONIVA05G03360, ONIVA02G07160, ONIVA04G26970, ONIVA08G17100, ONIVA10G19370, EPlONIG00000000107, ONIVA02G01690, ONIVA06G20080, ONIVA03G16220, ONIVA09G05620, ONIVA02G13140, ONIVA03G07720, ONIVA11G21370, ONIVA09G07800, ONIVA10G07120, ONIVA05G12290, ONIVA12G17300, ONIVA07G02360,
ONIVA01G05570, ONIVA01G10230, ONIVA03G37230, ONIVA08G12330, ONIVA11G14020, EPlONIG00000001438, ONIVA11G05890, ONIVA11G19610, ONIVA05G14260, ONIVA06G30870, ONIVA03G23220, ONIVA01G05540, ONIVA01G47240, ONIVA01G21580, ONIVA10G06220, ONIVA02G05790, ONIVA01G06850, ONIVA05G25690, ONIVA12G08050, ONIVA08G24920, ONIVA12G04810, ONIVA01G21720, ONIVA07G00280, ONIVA06G14920, ONIVA12G14070

Regulon: ONIVA03G12660 targets
